One subsystem of AGORA2 Corynebacterium ulcerans BR AD22, a genome-scale metabolic model of Corynebacterium ulcerans BR AD22, version 2.01: 3 reactions and 5 genes.

reaction | equation | compartment | EC | gene rule | PMID
ATP:(R)-Glycerate 3-Phosphotransferase Ec:2.7.1.31 | ATP + D-glycerate -> 3-Phospho-D-glycerate + ADP + H+ | cytosol | 2.7.1.31 | (WP_042891768.1 or CULC22_RS07395) or (CULC22_RS08215 or WP_014836657.1) | -
Isocitrate:NADP+ Oxidoreductase (Decarboxylating) Ec:1.1.1.42 | Isocitrate + NADP+ <-> oxalatosuccinate(3-) + H+ + NADPH | cytosol | 1.1.1.42 | CULC22_RS02565 | -
Oxalosuccinate:NADP+ Oxidoreductase (Decarboxylating) Ec:1.1.1.42 | oxalatosuccinate(3-) + H+ -> 2-Oxoglutarate + CO2 | cytosol | 1.1.1.42 | CULC22_RS02565 | -

Subsystem: Unassigned